Streptomycin biosynthesis in Pasteurella canis
Subsystem of 753.27 (emmamglass/Bacterial_Pathogens_GENRE_Database), a genome-scale metabolic model of Pasteurella canis. It holds 4 reactions and 9 genes.
The model file names no subsystems; reactions are grouped by the subsystem or pathway that their identifiers have in BiGG, VMH, KEGG or MetaCyc, so a group may be only a fragment of its pathway.
Identifiers like myl:C3E77_01360 are KEGG genes, often of other species, which seem to stand in for this genome's matching genes.

reaction | equation | compartment | EC | gene rule | PMID
rxn34232_c: Hexokinase | D-Glucose + ATP <=> ADP + H+ + D-glucose-6-phosphate | cytosol | 2.7.1.1, 2.7.1.2 | myl:C3E77_01360 or bgl:bglu_1g08040 or masy:DPH57_25640 or pbj:VN24_22950 or aft:BBF96_01805 | -
rxn33182_c: Dtdp-Glucose 4,6-Dehydratase | dTDPglucose => dTDP-4-oxo-6-deoxy-D-glucose + H2O | cytosol | 4.2.1.46 | pul:NT08PM_0196 | -
rxn28001_c: Myo-Inositol-1(Or 4)-Monophosphatase | Inositol 3-phosphate + H2O => Phosphate + L-Inositol | cytosol | 3.1.3.25 | pdag:4362423_00185 | -
rxn00879_c: myo-Inositol:NAD+ 2-oxidoreductase | L-Inositol + NAD <=> 2-Inosose + NADH + H+ | cytosol | 1.1.1.18 | eav:EH197_09605 or pbs:Plabr_1057 | -

Genes: eav:EH197_09605, pbs:Plabr_1057, myl:C3E77_01360, bgl:bglu_1g08040, masy:DPH57_25640, pbj:VN24_22950, aft:BBF96_01805, pul:NT08PM_0196, pdag:4362423_00185